L-lysine degradation via saccharopine pathway in Trichoderma simmonsii

Class: Amino-acid degradation. Proteins placed by automatic annotation (unreviewed entries).

Other members. Genes: H0G86_003707 (A0A8G0PCT0)
